Staphylococcus aureus 2030RH1
=============================

Carbohydrate-active enzymes of this genome, by CAZy family (locus or protein name [GenBank protein]).
Taxonomy ID: 1280
Lineage: cellular organisms; Bacteria; Bacillati; Bacillota; Bacilli; Caryophanales; Staphylococcaceae; Staphylococcus
Glycoside Hydrolases (GH) in 13 proteins; GlycosylTransferases (GT) in 22 proteins; Polysaccharide Lyases (PL) in 2 proteins; Carbohydrate Esterases (CE) in 2 proteins; Carbohydrate-Binding Modules (CBM) in 5 proteins

GH1
  E8N06_02515 (LacG) [QCJ09258.1]
  E8N06_12570 [QCJ11054.1]
GH13
  E8N06_11515 (TreC) [QCJ10877.1]
  E8N06_06225 [QCJ09904.1]
GH32
  E8N06_03310 [QCJ09401.1]
GH73
  E8N06_01935 [QCJ11318.1]
  E8N06_00135 [QCJ08820.1]
  E8N06_04870 [QCJ09650.1]
  E8N06_08720 [QCJ10373.1]
GH170
  E8N06_12965 [QCJ11419.1]
GHnc
  E8N06_02990 (SceD) [QCJ09347.1]
  E8N06_03695 [QCJ09468.1]
  E8N06_00570 (IsaA) [QCJ08901.1]
GT2
  E8N06_00025 (PgaC) [QCJ08799.1]
  E8N06_10395 [QCJ10687.1]
  E8N06_10070 [QCJ10624.1]
  E8N06_12610 [QCJ11061.1]
  E8N06_00600 [QCJ08906.1]
GT4
  E8N06_13120 [QCJ11153.1]
  E8N06_00115 (GtfA) [QCJ08816.1]
  E8N06_13135 [QCJ11156.1]
  E8N06_06480 (BshA) [QCJ09952.1]
  E8N06_08815 (fragment) [QCJ10392.1]
  E8N06_10825 [QCJ10765.1]
  E8N06_10830 [QCJ10766.1]
  E8N06_13270 [QCJ11181.1]
GT8
  E8N06_00120 (GtfB) [QCJ08817.1]
GT26
  E8N06_10415 [QCJ10691.1]
GT28
  E8N06_08925 [QCJ10409.1]
  E8N06_06695 [QCJ09991.1]
GT51
  E8N06_06520 [QCJ09960.1]
  E8N06_05110 [QCJ09695.1]
  E8N06_04150 [QCJ09550.1]
GT119
  E8N06_08400 [QCJ11370.1]
  E8N06_03060 [QCJ09359.1]
PL8
  E8N06_02435 [QCJ09243.1]
  E8N06_04705 [QCJ09620.1]
CE4
  E8N06_00015 (IcaB) [QCJ08797.1]
CE9
  E8N06_10085 (NagA) [QCJ10627.1]
CBM50
  E8N06_09785 [QCJ10569.1]
  E8N06_06370 (EbpS) [QCJ09931.1]
  E8N06_13375 (SpA) [QCJ11202.1]
CBM50+CBM50
  E8N06_10270 [QCJ10662.1]
CBM50+CBM50+CBM50
  E8N06_11570 (AaA) [QCJ10887.1]